A KEGG organism pathway
Organism: Natrarchaeobaculum sulfurireducens AArc-Mg (Prokaryotes > Archaea > Methanobacteriota > Natrarchaeobaculum)
Genes are placed on KEGG's reference pathway by orthology. The organism may not use every step.

Genes:
- AArcMg_2061: Enolase [K01689; EC 4.2.1.11]
- AArcMg_2968: ribonuclease R [K12573; EC 3.1.13.1]
- AArcMg_2529: Putative Zn-dependent hydrolase inpolyisoprenoid biosynthetic cluster [K12574; EC 3.1.-.-]
- AArcMg_2135: Chaperone protein DnaK [K04043]

Name of this pathway: RNA degradation - Natrarchaeobaculum sulfurireducens AArc-Mg
KEGG pathway nag03018
Class: Genetic Information Processing > Folding, sorting and degradation

The correct processing, quality control and turnover of cellular RNA molecules are critical to many aspects in the expression of genetic information. In eukaryotes, two major pathways of mRNA decay exist and both pathways are initiated by poly(A) shortening of the mRNA. In the 5' to 3' pathway, this is followed by decapping which then permits the 5' to 3' exonucleolytic degradation of transcripts. In the 3' to 5' pathway, the exosome, a large multisubunit complex, plays a key role. The exosome exists in archaeal cells, too. In bacteria, endoribonuclease E, a key enzyme involved in RNA decay and processing, organizes a protein complex called degradosome. RNase E or R interacts with the phosphate-dependent exoribonuclease polynucleotide phosphorylase, DEAD-box helicases, and additional factors in the RNA-degrading complex.
